One subsystem of AGORA2 Raoultella planticola ATCC 33531, a genome-scale metabolic model of Raoultella planticola ATCC 33531, version 2.01: 437 reactions (part 2 of 2).

- Glycylleucine [periplasm] + H+ [periplasm] → Glycylleucine [cytosol] + H+ [cytosol]. Transport of Glycylleucine by the Apical Pept1 Amino Acid Transporters, periplasmatic, no gene assigned.
- Glycyl-L-methionine [extracellular space] ⇌ Glycyl-L-methionine [periplasm]. Glycyl-L-methionine diffusion extracellular to periplasm, no gene assigned.
- ATP [cytosol] + Glycyl-L-methionine [periplasm] + H2O [cytosol] → ADP [cytosol] + Glycyl-L-methionine [cytosol] + H+ [cytosol] + phosphate [cytosol]. Glycyl-L-methionine transport via ABC system, periplasmatic, no gene assigned.
- Glycylphenylalanine [extracellular space] ⇌ Glycylphenylalanine [periplasm]. Glycylphenylalanine diffusion extracellular to periplasm, no gene assigned.
- ATP [cytosol] + Glycylphenylalanine [periplasm] + H2O [cytosol] → ADP [cytosol] + Glycylphenylalanine [cytosol] + H+ [cytosol] + phosphate [cytosol]. Glycyl-L-phenylalanine transport via ABC system, periplasmatic, no gene assigned.
- Glycylproline [extracellular space] ⇌ Glycylproline [periplasm]. Glycylproline diffusion extracellular to periplasm, no gene assigned.
- ATP [cytosol] + Glycylproline [periplasm] + H2O [cytosol] → ADP [cytosol] + Glycylproline [cytosol] + H+ [cytosol] + phosphate [cytosol]. Glycyl-L-proline transport via ABC system, periplasmatic, no gene assigned.
- Glycyl-L-tyrosine [extracellular space] ⇌ Glycyl-L-tyrosine [periplasm]. Glycyl-L-tyrosine diffusion extracellular to periplasm, no gene assigned.
- ATP [cytosol] + Glycyl-L-tyrosine [periplasm] + H2O [cytosol] → ADP [cytosol] + Glycyl-L-tyrosine [cytosol] + H+ [cytosol] + phosphate [cytosol]. Glycyl-L-tyrosine transport via ABC system, periplasmatic, no gene assigned.
- Glycine [extracellular space] ⇌ Glycine [periplasm]. Glycine diffusion extracellular to periplasm, no gene assigned.
- Glycine [periplasm] + H+ [periplasm] ⇌ Glycine [cytosol] + H+ [cytosol]. Glycine Reversible Transport via Proton Symport, periplasmatic, no gene assigned.
- Guanosine [extracellular space] ⇌ Guanosine [periplasm]. Guanosine diffusion extracellular to periplasm, no gene assigned.
- Guanosine [periplasm] + H+ [periplasm] ⇌ Guanosine [cytosol] + H+ [cytosol]. Guanosine Transport in via Proton Symport Reversible, periplasmatic, no gene assigned.
- Guanine [extracellular space] ⇌ Guanine [periplasm]. Guanine diffusion extracellular to periplasm, no gene assigned.
- Guanine [periplasm] + H+ [periplasm] → Guanine [cytosol] + H+ [cytosol]. guanine transport in via proton symport, periplasmatic, no gene assigned.
- H2O [extracellular space] ⇌ H2O [periplasm]. Water diffusion extracellular to periplasm, no gene assigned.
- H2O [periplasm] ⇌ H2O [cytosol]. H2O Transport via Diffusion, periplasmatic, no gene assigned.
- Hydrogen [cytosol] ⇌ Hydrogen [periplasm]. hydrogen transport, periplasmatic, no gene assigned.
- Hydrogen [extracellular space] ⇌ Hydrogen [periplasm]. Hydrogen diffusion extracellular to periplasm, no gene assigned.
- Hexadecanoate (n-C16:0) [extracellular space] ⇌ Hexadecanoate (n-C16:0) [periplasm]. Hexadecanoate (n-C16:0) diffusion extracellular to periplasm, no gene assigned.
- H+ [periplasm] + Hexadecanoate (n-C16:0) [periplasm] → H+ [cytosol] + Hexadecanoate (n-C16:0) [cytosol]. Hexadecanoate transport via proton symport, periplasmatic, no gene assigned.
- hexanesulfonate [extracellular space] ⇌ hexanesulfonate [periplasm]. hexanesulfonate diffusion extracellular to periplasm, no gene assigned.
- ATP [cytosol] + H2O [cytosol] + hexanesulfonate [periplasm] → ADP [cytosol] + H+ [cytosol] + hexanesulfonate [cytosol] + phosphate [cytosol]. hexanesulfonate transport via ABC system, periplasmatic, no gene assigned.
- ATP [cytosol] + H2O [cytosol] + Hg2+ [cytosol] → ADP [cytosol] + H+ [cytosol] + Hg2+ [periplasm] + phosphate [cytosol]. Mercury (Hg+2) ABC transporter, periplasmatic, no gene assigned.
- Hg2+ [extracellular space] ⇌ Hg2+ [periplasm]. Hg2+ diffusion extracellular to periplasm, no gene assigned.
- L-histidine [extracellular space] ⇌ L-histidine [periplasm]. L-histidine diffusion extracellular to periplasm, no gene assigned.
- ATP [cytosol] + H2O [cytosol] + L-histidine [periplasm] → ADP [cytosol] + H+ [cytosol] + L-histidine [cytosol] + phosphate [cytosol]. L-histidine transport via ABC system, periplasmatic (EC 3.6.3.21), no gene assigned.
- Hypoxanthine [extracellular space] ⇌ Hypoxanthine [periplasm]. Hypoxanthine diffusion extracellular to periplasm, no gene assigned.
- Hypoxanthine [periplasm] → Hypoxanthine [cytosol]. Hypoxanthine transport irreversible, periplasmatic, no gene assigned.
- H+ [extracellular space] ⇌ H+ [periplasm]. proton diffusion extracellular to periplasm, no gene assigned.
- L-isoleucine [extracellular space] ⇌ L-isoleucine [periplasm]. L-isoleucine diffusion extracellular to periplasm, no gene assigned.
- ATP [cytosol] + H2O [cytosol] + L-isoleucine [periplasm] → ADP [cytosol] + H+ [cytosol] + L-isoleucine [cytosol] + phosphate [cytosol]. L-isoleucine transport via ABC system, periplasmatic, no gene assigned.
- H+ [periplasm] + L-isoleucine [periplasm] ⇌ H+ [cytosol] + L-isoleucine [cytosol]. L-isoleucine reversible transport via proton symport, periplasmatic, no gene assigned.
- Indole [extracellular space] ⇌ Indole [periplasm]. Indole diffusion extracellular to periplasm, no gene assigned.
- H+ [periplasm] + Indole [periplasm] ⇌ H+ [cytosol] + Indole [cytosol]. Indole transport via proton symport, reversible, periplasmatic, no gene assigned.
- Inosine [extracellular space] ⇌ Inosine [periplasm]. Inosine diffusion extracellular to periplasm, no gene assigned.
- H+ [periplasm] + Inosine [periplasm] ⇌ H+ [cytosol] + Inosine [cytosol]. Inosine Transport in via Proton Symport, Reversible, periplasmatic, no gene assigned.
- Isethionic acid [extracellular space] ⇌ Isethionic acid [periplasm]. Isethionic acid diffusion extracellular to periplasm, no gene assigned.
- ATP [cytosol] + H2O [cytosol] + Isethionic acid [periplasm] → ADP [cytosol] + H+ [cytosol] + Isethionic acid [cytosol] + phosphate [cytosol]. isethionate transport via ABC system, periplasmatic, no gene assigned.
- potassium [extracellular space] ⇌ potassium [periplasm]. potassium diffusion extracellular to periplasm, no gene assigned.
- potassium [periplasm] ⇌ potassium [cytosol]. potassium transport via uniport reversible (facilitated diffusion), periplasmatic, no gene assigned.
- H+ [periplasm] + potassium [cytosol] → H+ [cytosol] + potassium [periplasm]. potassium proton antiporter irreversible, periplasmatic, no gene assigned.
- D-lactate [extracellular space] ⇌ D-lactate [periplasm]. D-lactate diffusion extracellular to periplasm, no gene assigned.
- H+ [periplasm] + D-lactate [periplasm] ⇌ H+ [cytosol] + D-lactate [cytosol]. D-Lactate Transport via Proton Symport, periplasmatic, no gene assigned.
- H+ [cytosol] + D-lactate [periplasm] + L-malate [cytosol] + Sodium [periplasm] ⇌ H+ [periplasm] + D-lactate [cytosol] + L-malate [periplasm] + Sodium [cytosol]. Na+ lactate / malate H+ antiporter, periplasmatic, no gene assigned.
- 2 H+ [periplasm] + L-lactate [cytosol] + L-malate [periplasm] + Sodium [cytosol] ⇌ 2 H+ [cytosol] + L-lactate [periplasm] + L-malate [cytosol] + Sodium [periplasm]. malate-H+/na1[c]-lactate antiporter, periplasmatic, no gene assigned.
- L-lactate [extracellular space] ⇌ L-lactate [periplasm]. L-lactate diffusion extracellular to periplasm, no gene assigned.
- H+ [periplasm] + L-lactate [periplasm] → H+ [cytosol] + L-lactate [cytosol]. L-lactate reversible transport via proton symport irreversible, periplasmatic, no gene assigned.
- L-lactate [periplasm] ⇌ L-lactate [cytosol]. L-lactate reversible transport reversible, periplasmatic, no gene assigned.
- L-malate [periplasm] + Sodium [periplasm] ⇌ L-malate [cytosol] + Sodium [cytosol]. na1[c]/malate symporter, periplasmatic, no gene assigned.
- L-malate [extracellular space] ⇌ L-malate [periplasm]. (S)-malate(2-) diffusion extracellular to periplasm, no gene assigned.
- H+ [periplasm] + L-malate [periplasm] → H+ [cytosol] + L-malate [cytosol]. L malate transport in via proton symport, periplasmatic, no gene assigned.
- Lactose [extracellular space] ⇌ Lactose [periplasm]. Lactose diffusion extracellular to periplasm, no gene assigned.
- ATP [cytosol] + H2O [cytosol] + Lactose [periplasm] → ADP [cytosol] + H+ [cytosol] + Lactose [cytosol] + phosphate [cytosol]. lactose transport via ABC system (import), periplasmatic, no gene assigned.
- H+ [periplasm] + Lactose [periplasm] ⇌ H+ [cytosol] + Lactose [cytosol]. Lactose transport via proton symport, periplasmatic, no gene assigned.
- L-cysteate(1-) [extracellular space] ⇌ L-cysteate(1-) [periplasm]. L-cysteate(1-) diffusion extracellular to periplasm, no gene assigned.
- L-cysteate(1-) [periplasm] + ATP [cytosol] + H2O [cytosol] → L-cysteate(1-) [cytosol] + ADP [cytosol] + H+ [cytosol] + phosphate [cytosol]. L-cysteate transport via ABC system, periplasmatic, no gene assigned.
- L-leucine [extracellular space] ⇌ L-leucine [periplasm]. L-leucine diffusion extracellular to periplasm, no gene assigned.
- ATP [cytosol] + H2O [cytosol] + L-leucine [periplasm] → ADP [cytosol] + H+ [cytosol] + L-leucine [cytosol] + phosphate [cytosol]. L-leucine transport via ABC system, periplasmatic, no gene assigned.
- H+ [periplasm] + L-leucine [periplasm] ⇌ H+ [cytosol] + L-leucine [cytosol]. L-leucine reversible transport via proton symport, periplasmatic, no gene assigned.
- Maltohexaose [extracellular space] ⇌ Maltohexaose [periplasm]. Maltohexaose diffusion extracellular to periplasm, no gene assigned.
- ATP [cytosol] + H2O [cytosol] + Maltohexaose [periplasm] → ADP [cytosol] + H+ [cytosol] + Maltohexaose [cytosol] + phosphate [cytosol]. maltohexaose transport via ABC system, periplasmatic, no gene assigned.
- maltotriose [extracellular space] ⇌ maltotriose [periplasm]. maltotriose diffusion extracellular to periplasm, no gene assigned.
- ATP [cytosol] + H2O [cytosol] + maltotriose [periplasm] → ADP [cytosol] + H+ [cytosol] + maltotriose [cytosol] + phosphate [cytosol]. Maltotriose transport via ABC system, periplasmatic (EC 3.6.3), no gene assigned.
- Maltose [extracellular space] ⇌ Maltose [periplasm]. Maltose diffusion extracellular to periplasm, no gene assigned.
- ATP [cytosol] + H2O [cytosol] + Maltose [periplasm] → ADP [cytosol] + H+ [cytosol] + Maltose [cytosol] + phosphate [cytosol]. maltose transport via ABC system, periplasmatic (EC 3.6.3.19), no gene assigned.
- Maltose [periplasm] + Phosphoenolpyruvate [cytosol] → Maltose 6-phosphate [cytosol] + Pyruvate [cytosol]. maltose transport via PEP:Pyr PTS, periplasmatic, no gene assigned.
- D-Mannose 6-phosphate [extracellular space] ⇌ D-Mannose 6-phosphate [periplasm]. D-Mannose 6-phosphate diffusion extracellular to periplasm, no gene assigned.
- D-Mannose 6-phosphate [periplasm] + 2 phosphate [cytosol] → D-Mannose 6-phosphate [cytosol] + 2 phosphate [periplasm]. Mannose-6-phosphate transport via phosphate antiport, periplasmatic, no gene assigned.
- mannotriose (beta-1,4) [extracellular space] ⇌ mannotriose (beta-1,4) [periplasm]. mannotriose (beta-1,4) diffusion extracellular to periplasm, no gene assigned.
- ATP [cytosol] + H2O [cytosol] + mannotriose (beta-1,4) [periplasm] → ADP [cytosol] + H+ [cytosol] + mannotriose (beta-1,4) [cytosol] + phosphate [cytosol]. mannotriose transport via ABC transporter, periplasmatic, no gene assigned.
- D-Mannose [extracellular space] ⇌ D-Mannose [periplasm]. D-Mannose diffusion extracellular to periplasm, no gene assigned.
- ATP [cytosol] + H2O [cytosol] + D-Mannose [periplasm] → ADP [cytosol] + H+ [cytosol] + D-Mannose [cytosol] + phosphate [cytosol]. mannose transport via ABC transporter, periplasmatic, no gene assigned.
- D-Mannose [periplasm] + Phosphoenolpyruvate [cytosol] → D-Mannose 6-phosphate [cytosol] + Pyruvate [cytosol]. D-mannose transport via PEP:Pyr PTS, periplasmatic, no gene assigned.
- Melibiose [extracellular space] ⇌ Melibiose [periplasm]. Melibiose diffusion extracellular to periplasm, no gene assigned.
- ATP [cytosol] + H2O [cytosol] + Melibiose [periplasm] → ADP [cytosol] + H+ [cytosol] + Melibiose [cytosol] + phosphate [cytosol]. melibiose transport via ABC system (import), periplasmatic, no gene assigned.
- L-methionyl-L-alanine [extracellular space] ⇌ L-methionyl-L-alanine [periplasm]. L-methionyl-L-alanine diffusion extracellular to periplasm, no gene assigned.
- ATP [cytosol] + H2O [cytosol] + L-methionyl-L-alanine [periplasm] → ADP [cytosol] + H+ [cytosol] + L-methionyl-L-alanine [cytosol] + phosphate [cytosol]. L-methionyl-L-alanine transport via ABC system, periplasmatic, no gene assigned.
- L-methionine-R-sulfoxide [extracellular space] ⇌ L-methionine-R-sulfoxide [periplasm]. L-methionine-R-sulfoxide diffusion extracellular to periplasm, no gene assigned.
- ATP [cytosol] + H2O [cytosol] + L-methionine-R-sulfoxide [periplasm] → ADP [cytosol] + H+ [cytosol] + L-methionine-R-sulfoxide [cytosol] + phosphate [cytosol]. L-methionine R-oxide transport via ABC system, periplasmatic, no gene assigned.
- L-Methionine Sulfoxide [extracellular space] ⇌ L-Methionine Sulfoxide [periplasm]. L-Methionine Sulfoxide diffusion extracellular to periplasm, no gene assigned.
- ATP [cytosol] + H2O [cytosol] + L-Methionine Sulfoxide [periplasm] → ADP [cytosol] + H+ [cytosol] + L-Methionine Sulfoxide [cytosol] + phosphate [cytosol]. L-methionine S-oxide transport via ABC system, periplasmatic, no gene assigned.
- D-Methionine [extracellular space] ⇌ D-Methionine [periplasm]. D-Methionine diffusion extracellular to periplasm, no gene assigned.
- ATP [cytosol] + H2O [cytosol] + D-Methionine [periplasm] → ADP [cytosol] + H+ [cytosol] + D-Methionine [cytosol] + phosphate [cytosol]. D-methionine transport via ABC system, periplasmatic, no gene assigned.
- L-methionine [extracellular space] ⇌ L-methionine [periplasm]. L-methionine diffusion extracellular to periplasm, no gene assigned.
- ATP [cytosol] + H2O [cytosol] + L-methionine [periplasm] → ADP [cytosol] + H+ [cytosol] + L-methionine [cytosol] + phosphate [cytosol]. L-methionine transport via ABC system, periplasmatic, no gene assigned.
- magnesium [extracellular space] ⇌ magnesium [periplasm]. magnesium diffusion extracellular to periplasm, no gene assigned.
- ATP [cytosol] + H2O [cytosol] + magnesium [periplasm] → ADP [cytosol] + H+ [cytosol] + magnesium [cytosol] + phosphate [cytosol]. magnesium transport via ABC system, periplasmatic, no gene assigned.
- magnesium [cytosol] ⇌ magnesium [periplasm]. magnesium transport in/out via permease (no H+), periplasmatic, no gene assigned.
- Mn2+ [extracellular space] ⇌ Mn2+ [periplasm]. Mn2+ diffusion extracellular to periplasm, no gene assigned.
- ATP [cytosol] + H2O [cytosol] + Mn2+ [periplasm] → ADP [cytosol] + H+ [cytosol] + Mn2+ [cytosol] + phosphate [cytosol]. manganese transport via ABC system, periplasmatic, no gene assigned.
- H+ [periplasm] + Mn2+ [periplasm] → H+ [cytosol] + Mn2+ [cytosol]. manganese transport in via proton symport, periplasmatic, no gene assigned.
- D-Mannitol [extracellular space] ⇌ D-Mannitol [periplasm]. D-Mannitol diffusion extracellular to periplasm, no gene assigned.
- D-Mannitol [periplasm] + Phosphoenolpyruvate [cytosol] → D-Mannitol 1-phosphate [cytosol] + Pyruvate [cytosol]. mannitol transport via PEP:Pyr PTS, periplasmatic, no gene assigned.
- 3-(n-Morpholino)Propanesulfonic Acid [extracellular space] ⇌ 3-(n-Morpholino)Propanesulfonic Acid [periplasm]. 3-(n-Morpholino)Propanesulfonic Acid diffusion extracellular to periplasm, no gene assigned.
- ATP [cytosol] + H2O [cytosol] + 3-(n-Morpholino)Propanesulfonic Acid [periplasm] → ADP [cytosol] + H+ [cytosol] + 3-(n-Morpholino)Propanesulfonic Acid [cytosol] + phosphate [cytosol]. MOPS transport via ABC system, periplasmatic, no gene assigned.
- methanesulfonate [extracellular space] ⇌ methanesulfonate [periplasm]. methanesulfonate diffusion extracellular to periplasm, no gene assigned.
- ATP [cytosol] + H2O [cytosol] + methanesulfonate [periplasm] → ADP [cytosol] + H+ [cytosol] + methanesulfonate [cytosol] + phosphate [cytosol]. methanesulfonate transport via ABC system (periplasm), periplasmatic, no gene assigned.
- Sodium [extracellular space] ⇌ Sodium [periplasm]. Sodium diffusion extracellular to periplasm, no gene assigned.
- H+ [periplasm] + Sodium [cytosol] → H+ [cytosol] + Sodium [periplasm]. sodium transport out via proton antiport, periplasmatic, no gene assigned.
- Ammonium [periplasm] ⇌ Ammonium [cytosol]. Transport of Ammonium ion, periplasmatic, no gene assigned.
- Ammonium [extracellular space] ⇌ Ammonium [periplasm]. Ammonium diffusion extracellular to periplasm, no gene assigned.
- nickel [extracellular space] ⇌ nickel [periplasm]. nickel diffusion extracellular to periplasm, no gene assigned.
- ATP [cytosol] + H2O [cytosol] + nickel [periplasm] → ADP [cytosol] + H+ [cytosol] + nickel [cytosol] + phosphate [cytosol]. nickel transport via ABC system, periplasmatic, no gene assigned.
- NMN [extracellular space] ⇌ NMN [periplasm]. NMN diffusion extracellular to periplasm, no gene assigned.
- NMN [periplasm] → NMN [cytosol]. NMN permease, periplasmatic, no gene assigned.
- Nitrite [extracellular space] ⇌ Nitrite [periplasm]. Nitrite diffusion extracellular to periplasm, no gene assigned.
- H+ [periplasm] + Nitrite [periplasm] ⇌ H+ [cytosol] + Nitrite [cytosol]. nitrite transport in via proton symport, reversible, periplasmatic, no gene assigned.
- Nitrate [extracellular space] ⇌ Nitrate [periplasm]. Nitrate diffusion extracellular to periplasm, no gene assigned.
- ATP [cytosol] + H2O [cytosol] + Nitrate [periplasm] → ADP [cytosol] + H+ [cytosol] + Nitrate [cytosol] + phosphate [cytosol]. nitrate transport via ABC system, periplasmatic (EC 3.6.3.26), no gene assigned.
- H+ [periplasm] + Nitrate [periplasm] → H+ [cytosol] + Nitrate [cytosol]. nitrate transport in via proton symport, periplasmatic, no gene assigned.
- O2 [extracellular space] ⇌ O2 [periplasm]. O2 diffusion extracellular to periplasm, no gene assigned.
- O2 [periplasm] ⇌ O2 [cytosol]. O2 Transport (Diffusion), periplasmatic, no gene assigned.
- octadecanoate (n-C18:0) [extracellular space] ⇌ octadecanoate (n-C18:0) [periplasm]. octadecanoate (n-C18:0) diffusion extracellular to periplasm, no gene assigned.
- H+ [periplasm] + octadecanoate (n-C18:0) [periplasm] → H+ [cytosol] + octadecanoate (n-C18:0) [cytosol]. Octadecanoate transport via proton symport, periplasmatic, no gene assigned.
- oxalate(2-) [cytosol] → oxalate(2-) [periplasm]. Oxalate secretion by diffusion, periplasmatic, no gene assigned.
- oxalate(2-) [extracellular space] ⇌ oxalate(2-) [periplasm]. oxalate(2-) diffusion extracellular to periplasm, no gene assigned.
- phenylacetate [extracellular space] ⇌ phenylacetate [periplasm]. phenylacetate diffusion extracellular to periplasm, no gene assigned.
- H+ [periplasm] + phenylacetate [periplasm] ⇌ H+ [cytosol] + phenylacetate [cytosol]. phenylacetate transport in via proton symporter, periplasmatic, no gene assigned.
- Lead [extracellular space] ⇌ Lead [periplasm]. Lead diffusion extracellular to periplasm, no gene assigned.
- ATP [cytosol] + H2O [cytosol] + Lead [cytosol] → ADP [cytosol] + H+ [cytosol] + Lead [periplasm] + phosphate [cytosol]. Lead (Pb+2) ABC transporter, periplasmatic, no gene assigned.
- L-phenylalanine [extracellular space] ⇌ L-phenylalanine [periplasm]. L-phenylalanine diffusion extracellular to periplasm, no gene assigned.
- H+ [periplasm] + L-phenylalanine [periplasm] ⇌ H+ [cytosol] + L-phenylalanine [cytosol]. L-phenylalanine reversible transport via proton symport, periplasmatic, no gene assigned.
- ATP [cytosol] + H2O [cytosol] + phosphate [periplasm] → ADP [cytosol] + H+ [cytosol] + 2 phosphate [cytosol]. phosphate transport via ABC system, periplasmatic, no gene assigned.
- H+ [periplasm] + phosphate [periplasm] → H+ [cytosol] + phosphate [cytosol]. PIt6b irreversible, periplasmatic, no gene assigned.
- 3 Sodium [periplasm] + phosphate [periplasm] → 3 Sodium [cytosol] + phosphate [cytosol]. PIt7ir, periplasmatic, no gene assigned.
- phosphate [extracellular space] ⇌ phosphate [periplasm]. hydrogenphosphate diffusion extracellular to periplasm, no gene assigned.
- (R)-Pantothenate [extracellular space] ⇌ (R)-Pantothenate [periplasm]. (R)-Pantothenate diffusion extracellular to periplasm, no gene assigned.
- Sodium [periplasm] + (R)-Pantothenate [periplasm] → Sodium [cytosol] + (R)-Pantothenate [cytosol]. Pantothenate sodium symporter, periplasmatic, no gene assigned.
- Propionate [extracellular space] ⇌ Propionate [periplasm]. propionate diffusion extracellular to periplasm, no gene assigned.
- H+ [periplasm] + Propionate [periplasm] → H+ [cytosol] + Propionate [cytosol]. propionate transport in via proton symport irreversible, periplasmatic, no gene assigned.
- H+ [cytosol] + Propionate [cytosol] ⇌ H+ [periplasm] + Propionate [periplasm]. Propionate transport via proton symport reversible, periplasmatic, no gene assigned.
- Diphosphate [cytosol] → Diphosphate [periplasm]. Diphosphate exporter, periplasmatic, no gene assigned.
- Diphosphate [extracellular space] ⇌ Diphosphate [periplasm]. Diphosphate diffusion extracellular to periplasm, no gene assigned.
- Phenylpropanoate [extracellular space] ⇌ Phenylpropanoate [periplasm]. Phenylpropanoate diffusion extracellular to periplasm, no gene assigned.
- H+ [periplasm] + Phenylpropanoate [periplasm] ⇌ H+ [cytosol] + Phenylpropanoate [cytosol]. 3-phenylpropionate transport via proton symport, reversible, periplasmatic, no gene assigned.
- L-proline [extracellular space] ⇌ L-proline [periplasm]. L-proline diffusion extracellular to periplasm, no gene assigned.
- L-proline [periplasm] ⇌ L-proline [cytosol]. Transport of Proline via Pat4, periplasmatic, no gene assigned.
- ATP [cytosol] + H2O [cytosol] + L-proline [periplasm] → ADP [cytosol] + H+ [cytosol] + phosphate [cytosol] + L-proline [cytosol]. L-proline transport via ABC system, periplasmatic, no gene assigned.
- H+ [periplasm] + L-proline [periplasm] → H+ [cytosol] + L-proline [cytosol]. L proline transport in via proton symport, periplasmatic, no gene assigned.
- Sodium [periplasm] + L-proline [periplasm] → Sodium [cytosol] + L-proline [cytosol]. Na+/Proline-L Symporter, periplasmatic, no gene assigned.
- Putrescine [extracellular space] ⇌ Putrescine [periplasm]. Putrescine diffusion extracellular to periplasm, no gene assigned.
- ATP [cytosol] + H2O [cytosol] + Putrescine [periplasm] → ADP [cytosol] + H+ [cytosol] + phosphate [cytosol] + Putrescine [cytosol]. Putrescine-ABC transport, periplasmatic (EC 3.6.3.31), no gene assigned.
- Pyridoxamine [extracellular space] ⇌ Pyridoxamine [periplasm]. Pyridoxamine diffusion extracellular to periplasm, no gene assigned.
- ATP [cytosol] + H2O [cytosol] + Pyridoxamine [periplasm] → ADP [cytosol] + H+ [cytosol] + phosphate [cytosol] + Pyridoxamine [cytosol]. Pyridoxamine transport via ECF transporter, periplasmatic, no gene assigned.
- Pyridoxine [extracellular space] ⇌ Pyridoxine [periplasm]. Pyridoxine diffusion extracellular to periplasm, no gene assigned.
- ATP [cytosol] + H2O [cytosol] + Pyridoxine [periplasm] → ADP [cytosol] + H+ [cytosol] + phosphate [cytosol] + Pyridoxine [cytosol]. Pyridoxine transport via ECF transporter, periplasmatic, no gene assigned.
- Pyridoxal [extracellular space] ⇌ Pyridoxal [periplasm]. Pyridoxal diffusion extracellular to periplasm, no gene assigned.
- ATP [cytosol] + H2O [cytosol] + Pyridoxal [periplasm] → ADP [cytosol] + H+ [cytosol] + phosphate [cytosol] + Pyridoxal [cytosol]. Pyridoxal transport via ECF transporter, periplasmatic, no gene assigned.
- Raffinose [extracellular space] ⇌ Raffinose [periplasm]. Raffinose diffusion extracellular to periplasm, no gene assigned.
- ATP [cytosol] + H2O [cytosol] + Raffinose [periplasm] → ADP [cytosol] + H+ [cytosol] + phosphate [cytosol] + Raffinose [cytosol]. raffinose transport via ABC system (import), periplasmatic, no gene assigned.
- D-ribose [extracellular space] ⇌ D-ribose [periplasm]. D-ribose diffusion extracellular to periplasm, no gene assigned.
- ATP [cytosol] + H2O [cytosol] + D-ribose [periplasm] → ADP [cytosol] + H+ [cytosol] + phosphate [cytosol] + D-ribose [cytosol]. D-ribose transport via ABC system, periplasmatic (EC 3.6.3.17), no gene assigned.
- ATP [cytosol] + H2O [cytosol] + D-ribose [cytosol] → ADP [cytosol] + H+ [cytosol] + phosphate [cytosol] + D-ribose [periplasm]. D-ribose transport out via ABC system, periplasmatic, no gene assigned.
- L-Rhamnose [extracellular space] ⇌ L-Rhamnose [periplasm]. L-Rhamnose diffusion extracellular to periplasm, no gene assigned.
- H+ [periplasm] + L-Rhamnose [periplasm] ⇌ H+ [cytosol] + L-Rhamnose [cytosol]. L-rhamnose transport via proton symport, periplasmatic, no gene assigned.
- Salicin [extracellular space] ⇌ Salicin [periplasm]. Salicin diffusion extracellular to periplasm, no gene assigned.
- Phosphoenolpyruvate [cytosol] + Salicin [periplasm] → Pyruvate [cytosol] + Salicin 6-phosphate [cytosol]. salicin transport via PEP:Pyr PTS, periplasmatic, no gene assigned.
- D-glucitol [extracellular space] ⇌ D-glucitol [periplasm]. D-glucitol diffusion extracellular to periplasm, no gene assigned.
- Phosphoenolpyruvate [cytosol] + D-glucitol [periplasm] → Pyruvate [cytosol] + D-Sorbitol 6-phosphate [cytosol]. D sorbitol transport via PEPPyr PTS, periplasmatic, no gene assigned.
- D-serine [extracellular space] ⇌ D-serine [periplasm]. D-serine diffusion extracellular to periplasm, no gene assigned.
- H+ [periplasm] + D-serine [periplasm] ⇌ H+ [cytosol] + D-serine [cytosol]. d_Serine transport via proton symport, periplasmatic, no gene assigned.
- L-serine [extracellular space] ⇌ L-serine [periplasm]. L-serine diffusion extracellular to periplasm, no gene assigned.
- H+ [periplasm] + L-serine [periplasm] ⇌ H+ [cytosol] + L-serine [cytosol]. L-serine reversible transport via proton symport, periplasmatic, no gene assigned.
- sulfate [extracellular space] ⇌ sulfate [periplasm]. sulfate diffusion extracellular to periplasm, no gene assigned.
- H+ [periplasm] + sulfate [periplasm] ⇌ H+ [cytosol] + sulfate [cytosol]. sulfate transport in via proton symport, periplasmatic, no gene assigned.
- ATP [cytosol] + H2O [cytosol] + sulfate [periplasm] → ADP [cytosol] + H+ [cytosol] + phosphate [cytosol] + sulfate [cytosol]. sulfate transport via ABC system, periplasmatic (EC 3.6.3.25), no gene assigned.
- Spermidine [extracellular space] ⇌ Spermidine [periplasm]. Spermidine diffusion extracellular to periplasm, no gene assigned.
- ATP [cytosol] + H2O [cytosol] + Spermidine [periplasm] → ADP [cytosol] + H+ [cytosol] + phosphate [cytosol] + Spermidine [cytosol]. spermidine transport via ABC system, periplasmatic (EC 3.6.3.31), no gene assigned.
- L-Sorbose [extracellular space] ⇌ L-Sorbose [periplasm]. L-Sorbose diffusion extracellular to periplasm, no gene assigned.
- ATP [cytosol] + H2O [cytosol] + L-Sorbose [periplasm] → ADP [cytosol] + H+ [cytosol] + phosphate [cytosol] + L-Sorbose [cytosol]. L-sorbose transport via ABC system, periplasmatic, no gene assigned.
- H+ [cytosol] + Serotonin [cytosol] → H+ [periplasm] + Serotonin [periplasm]. Dopamine transport out via proton symport, periplasmatic, no gene assigned.
- Serotonin [extracellular space] ⇌ Serotonin [periplasm]. serotonin(1+) diffusion extracellular to periplasm, no gene assigned.
- Stachyose [extracellular space] ⇌ Stachyose [periplasm]. Stachyose diffusion extracellular to periplasm, no gene assigned.
- ATP [cytosol] + H2O [cytosol] + Stachyose [periplasm] → ADP [cytosol] + H+ [cytosol] + phosphate [cytosol] + Stachyose [cytosol]. stachyose transport via ABC system (import), periplasmatic, no gene assigned.
- Succinate [extracellular space] ⇌ Succinate [periplasm]. Succinate diffusion extracellular to periplasm, no gene assigned.
- 3 H+ [periplasm] + Succinate [periplasm] → 3 H+ [cytosol] + Succinate [cytosol]. Succintate transport via proton symport (3 H), periplasmatic, no gene assigned.
- H+ [periplasm] + Succinate [periplasm] ⇌ H+ [cytosol] + Succinate [cytosol]. succinate transport via proton symport, periplasmatic, no gene assigned.
- Sucrose [extracellular space] ⇌ Sucrose [periplasm]. Sucrose diffusion extracellular to periplasm, no gene assigned.
- Phosphoenolpyruvate [cytosol] + Sucrose [periplasm] → Pyruvate [cytosol] + Sucrose 6-phosphate [cytosol]. sucrose transport via PEP:Pyr PTS, periplasmatic, no gene assigned.
- sulfoacetate [extracellular space] ⇌ sulfoacetate [periplasm]. sulfoacetate diffusion extracellular to periplasm, no gene assigned.
- ATP [cytosol] + H2O [cytosol] + sulfoacetate [periplasm] → ADP [cytosol] + H+ [cytosol] + phosphate [cytosol] + sulfoacetate [cytosol]. sulfoacetate transport via ABC system, periplasmatic, no gene assigned.
- Taurine [extracellular space] ⇌ Taurine [periplasm]. Taurine diffusion extracellular to periplasm, no gene assigned.
- ATP [cytosol] + H2O [cytosol] + Taurine [periplasm] → ADP [cytosol] + H+ [cytosol] + phosphate [cytosol] + Taurine [cytosol]. taurine transport via ABC system, periplasmatic (EC 3.6.3.36), no gene assigned.
- Thiamin [extracellular space] ⇌ Thiamin [periplasm]. Thiamin diffusion extracellular to periplasm, no gene assigned.
- ATP [cytosol] + H2O [cytosol] + Thiamin [periplasm] → ADP [cytosol] + H+ [cytosol] + phosphate [cytosol] + Thiamin [cytosol]. thiamine transport via ABC system, periplasmatic, no gene assigned.
- H+ [cytosol] + Thiamin [periplasm] ⇌ H+ [periplasm] + Thiamin [cytosol]. Thiamine Transport in via Proton Antiport, periplasmatic, no gene assigned.
- L-threonine [extracellular space] ⇌ L-threonine [periplasm]. L-threonine diffusion extracellular to periplasm, no gene assigned.
- H+ [periplasm] + L-threonine [periplasm] ⇌ H+ [cytosol] + L-threonine [cytosol]. L-threonine reversible transport via proton symport, periplasmatic, no gene assigned.
- Thymidine [extracellular space] ⇌ Thymidine [periplasm]. Thymidine diffusion extracellular to periplasm, no gene assigned.
- H+ [periplasm] + Thymidine [periplasm] ⇌ H+ [cytosol] + Thymidine [cytosol]. Thymidine Transport in via Proton Symport Reversible, periplasmatic, no gene assigned.
- trimethylamine [extracellular space] ⇌ trimethylamine [periplasm]. trimethylamine diffusion extracellular to periplasm, no gene assigned.
- H+ [periplasm] + trimethylamine [periplasm] ⇌ H+ [cytosol] + trimethylamine [cytosol]. Trimethylamine transport via proton symport, reversible, periplasmatic, no gene assigned.
- Trehalose [extracellular space] ⇌ Trehalose [periplasm]. Trehalose diffusion extracellular to periplasm, no gene assigned.
- Phosphoenolpyruvate [cytosol] + Trehalose [periplasm] → Pyruvate [cytosol] + alpha,alpha-Trehalose 6-phosphate [cytosol]. trehalose transport via PEP:Pyr PTS, periplasmatic (EC 2.7.1.69), no gene assigned.
- L-tryptophan [extracellular space] ⇌ L-tryptophan [periplasm]. L-tryptophan diffusion extracellular to periplasm, no gene assigned.
- H+ [periplasm] + L-tryptophan [periplasm] ⇌ H+ [cytosol] + L-tryptophan [cytosol]. L-tryptophan reversible transport via proton symport, periplasmatic, no gene assigned.
- H+ [cytosol] + Tryptamine [cytosol] → H+ [periplasm] + Tryptamine [periplasm]. Tryptamine transport out via proton symport, periplasmatic, no gene assigned.
- Tryptamine [extracellular space] ⇌ Tryptamine [periplasm]. Tryptamine diffusion extracellular to periplasm, no gene assigned.
- thiosulfate(2-) [extracellular space] ⇌ thiosulfate(2-) [periplasm]. thiosulfate(2-) diffusion extracellular to periplasm, no gene assigned.
- ATP [cytosol] + H2O [cytosol] + thiosulfate(2-) [periplasm] → ADP [cytosol] + H+ [cytosol] + phosphate [cytosol] + thiosulfate(2-) [cytosol]. thiosulfate transport via ABC system, periplasmatic (EC 3.6.3.25), no gene assigned.
- tetradecanoate (n-C14:0) [extracellular space] ⇌ tetradecanoate (n-C14:0) [periplasm]. tetradecanoate (n-C14:0) diffusion extracellular to periplasm, no gene assigned.
- H+ [periplasm] + tetradecanoate (n-C14:0) [periplasm] → H+ [cytosol] + tetradecanoate (n-C14:0) [cytosol]. Tetradecanoate transport via proton symport, periplasmatic, no gene assigned.
- D-Turanose [extracellular space] ⇌ D-Turanose [periplasm]. D-Turanose diffusion extracellular to periplasm, no gene assigned.
- ATP [cytosol] + H2O [cytosol] + D-Turanose [periplasm] → ADP [cytosol] + H+ [cytosol] + phosphate [cytosol] + D-Turanose [cytosol]. D-Turanose transport via ABC system, periplasmatic, no gene assigned.
- L-tyrosine [extracellular space] ⇌ L-tyrosine [periplasm]. L-tyrosine diffusion extracellular to periplasm, no gene assigned.
- H+ [periplasm] + L-tyrosine [periplasm] ⇌ H+ [cytosol] + L-tyrosine [cytosol]. L-tyrosine reversible transport via proton symport, periplasmatic, no gene assigned.
- uracil [extracellular space] ⇌ uracil [periplasm]. uracil diffusion extracellular to periplasm, no gene assigned.
- H+ [periplasm] + uracil [periplasm] → H+ [cytosol] + uracil [cytosol]. uracil transport in via proton symport, periplasmatic, no gene assigned.
- Uridine [extracellular space] ⇌ Uridine [periplasm]. Uridine diffusion extracellular to periplasm, no gene assigned.
- H+ [periplasm] + Uridine [periplasm] ⇌ H+ [cytosol] + Uridine [cytosol]. Uridine Transport in via Proton Symport Reversible, periplasmatic, no gene assigned.
- L-valine [extracellular space] ⇌ L-valine [periplasm]. L-valine diffusion extracellular to periplasm, no gene assigned.
- ATP [cytosol] + H2O [cytosol] + L-valine [periplasm] → ADP [cytosol] + H+ [cytosol] + phosphate [cytosol] + L-valine [cytosol]. L-valine transport via ABC system, periplasmatic, no gene assigned.
- H+ [periplasm] + L-valine [periplasm] ⇌ H+ [cytosol] + L-valine [cytosol]. L-valine reversible transport via proton symport, periplasmatic, no gene assigned.
- Xanthine [extracellular space] ⇌ Xanthine [periplasm]. Xanthine diffusion extracellular to periplasm, no gene assigned.
- H+ [periplasm] + Xanthine [periplasm] → H+ [cytosol] + Xanthine [cytosol]. xanthine transport in via proton symport, periplasmatic, no gene assigned.
- aldehydo-D-xylose [extracellular space] ⇌ aldehydo-D-xylose [periplasm]. aldehydo-D-xylose diffusion extracellular to periplasm, no gene assigned.
- ATP [cytosol] + H2O [cytosol] + aldehydo-D-xylose [periplasm] → ADP [cytosol] + H+ [cytosol] + phosphate [cytosol] + aldehydo-D-xylose [cytosol]. D-xylose transport via ABC system, periplasmatic, no gene assigned.
- aldehydo-D-xylose [periplasm] ⇌ aldehydo-D-xylose [cytosol]. D-Xylose Reversible Transport, periplasmatic, no gene assigned.
- Zinc [extracellular space] ⇌ Zinc [periplasm]. Zinc diffusion extracellular to periplasm, no gene assigned.
- ATP [cytosol] + H2O [cytosol] + Zinc [periplasm] → ADP [cytosol] + H+ [cytosol] + phosphate [cytosol] + Zinc [cytosol]. zinc transport via ABC system, periplasmatic (EC 3.6.3.5), no gene assigned.

Subsystem: Transport, periplasmatic